Pyruvate metabolism in Fusobacterium periodonticum ATCC 33693
Subsystem of AGORA2 Fusobacterium periodonticum ATCC 33693, a genome-scale metabolic model of Fusobacterium periodonticum ATCC 33693, version 2.01. It holds 20 reactions and 17 genes.

1. aldehyde dehydrogenase (aminoacetaldehyde, nad[c]), EC 1.2.1.3
   Aminoacetaldehyde + H2O + NAD+ <=> Glycine + 2 H+ + NADH  (cytosol)
   Genes: FUSPEROL_RS02250

2. acetate kinase, EC 2.7.2.1
   Acetate + ATP <=> Acetyl phosphate + ADP  (cytosol)
   Genes: FUSPEROL_RS06010 or FUSPEROL_RS06010

3. phosphotransacetylase, EC 2.3.1.8
   Acetyl-CoA + phosphate <=> Acetyl phosphate + CoA  (cytosol)
   Genes: pta or pta

4. (R)-Acetoin racemase
   (R)-Acetoin <=> (S)-Acetoin  (cytosol)
   Genes: rpe or rpe

5. alcohol dehydrogenase (butanol), EC 1.1.1.-
   butanol + NAD+ <=> Butanal + H+ + NADH  (cytosol)

6. 2-Hydroxyethylenedicarboxylate hydro-lyase
   enol-Oxaloacetate <=> Acetylenedicarboxylate + H2O  (cytosol)
   Genes: FUSPEROL_RS05735

7. acetylenedicarboxylate carboxy-lyase (pyruvate-forming)
   Acetylenedicarboxylate + H2O + H+ <=> CO2 + Pyruvate  (cytosol)
   Genes: FUSPEROL_RS05735

8. D-Lactate Dehydrogenase, EC 1.1.1.28
   D-lactate + NAD+ <=> H+ + NADH + Pyruvate  (cytosol)
   Genes: (FUSPEROL_RS05800 or FUSPEROL_RS02215) or (FUSPEROL_RS05800 or FUSPEROL_RS02215)

9. pyruvate formate lyase, EC 2.3.1.54
   CoA + Pyruvate => Acetyl-CoA + Formate  (cytosol)
   Genes: pflB or pflA

10. Acetyl-CoA:carbon-dioxide ligase (ADP-forming), EC 6.4.1.2
   Acetyl-CoA + Carboxybiotin-carboxyl-carrier protein => Holocarboxylase (biotin covalent bound to Lys residue of apoC) + Malonyl-CoA  (cytosol)
   Genes: (FUSPEROL_RS01405 or FUSPEROL_RS09120) and (accD or FUSPEROL_RS09120)

11. Pyruvate-flavodoxin oxidoreductase (EC 1.2.7.-), EC 1.2.7.1
   Acetyl-CoA + CO2 + Reduced ferredoxin <=> CoA + Oxidized ferredoxin + H+ + Pyruvate  (cytosol)
   Genes: nifJ or nifJ

12. Lactaldehyde Dehydrogenase, EC 1.2.1.22
   H2O + (S)-lactaldehyde + NAD+ => 2 H+ + L-lactate + NADH  (cytosol)
   Genes: FUSPEROL_RS02250

13. L-Lactate dehydrogenase, irreversible
   2 Ferricytochrome c + L-lactate => 2 Ferrocytochrome C + 2 H+ + Pyruvate  (cytosol)
   Genes: FUSPEROL_RS10810 or FUSPEROL_RS10810

14. L-Lactate dehydrogenase (ubiquinone), EC 1.1.2.3
   L-lactate + Ubiquinone-8 => Pyruvate + Ubiquinol-8  (cytosol)
   Genes: FUSPEROL_RS10810 or FUSPEROL_RS10810

15. L-Lactate dehydrogenase (menaquinone), EC 1.1.2.3
   L-lactate + Menaquinone 8 => Menaquinol 8 + Pyruvate  (cytosol)
   Genes: FUSPEROL_RS10810 or FUSPEROL_RS10810

16. Lactaldehyde reductase (glycolaldehyde)
   glycolaldehyde + H+ + NADH <=> 1,2-Ethanediol + NAD+  (cytosol)
   Genes: fucO or fucO

17. D-Lactate dehydrogenase irreversible, EC 1.1.2.4, 1.1.2.5
   2 Ferricytochrome c + D-lactate => 2 Ferrocytochrome C + 2 H+ + Pyruvate  (cytosol)
   Genes: FUSPEROL_RS05800 or FUSPEROL_RS02215

18. Hydroxyacylglutathione Hydrolase, EC 3.1.2.6
   H2O + (R)-S-lactoylglutathionate(1-) => Reduced glutathione + H+ + D-lactate  (cytosol)
   Genes: FUSPEROL_RS11290 or FUSPEROL_RS11290

19. Lactoylglutathione Lyase, EC 4.4.1.5
   Reduced glutathione + methylglyoxal => (R)-S-lactoylglutathionate(1-)  (cytosol)
   Genes: FUSPEROL_RS03810 or FUSPEROL_RS03810

20. D-lactate dehydrogenase, EC 1.1.2.4
   D-lactate + Ubiquinone-8 => Pyruvate + Ubiquinol-8  (cytosol)
   Genes: FUSPEROL_RS05800 or FUSPEROL_RS02215

Genes: FUSPEROL_RS02250, FUSPEROL_RS01405, FUSPEROL_RS09120, accD, FUSPEROL_RS06010, FUSPEROL_RS05735, rpe, FUSPEROL_RS05800, FUSPEROL_RS02215, FUSPEROL_RS11290, fucO, FUSPEROL_RS03810, FUSPEROL_RS10810, pflB, pflA, nifJ, pta